Pyridoxal 5'-phosphate salvage in Leptospira meyeri

Class: Cofactor metabolism. Proteins placed by automatic annotation (unreviewed entries).

Sub-pathway: pyridoxal 5'-phosphate from pyridoxine 5'-phosphate
Step 1 of 1: pyridoxal 5'-phosphate synthase (EC 1.4.3.5). Genes: pdxH (CLV96_0821, A0A4R8MRU3)
  pyridoxine 5'-phosphate + O2 = pyridoxal 5'-phosphate + H2O2 [RHEA:15149]
  pyridoxamine 5'-phosphate + O2 + H2O = pyridoxal 5'-phosphate + H2O2 + NH4(+) [RHEA:15817]
